Solute transport > primary active transport > V-type ATPase complex > membrane V0 subcomplex > subunit c
Cyanidioschyzon merolae, MapMan bin assignment (Mercator4 X4, Ensembl Plants 39)

Identifier: 24.1.1.1.2
Parent bin: Solute transport > primary active transport > V-type ATPase complex > membrane V0 subcomplex

Genes assigned to this bin (2):
- CYME_CMQ323C (V-type ATPase V0 subunit c)
- CYME_CMS332C (V-type ATPase V0 subunit c)
